Pyrroloquinoline quinone biosynthesis in Gluconobacter roseus NBRC 3990

Class: Cofactor biosynthesis. Proteins placed by automatic annotation (unreviewed entries).

Member: pyrroloquinoline-quinone synthase (EC 1.3.3.11). Genes: pqqC (GRO01_16900, A0A4Y3M658)
  6-(2-amino-2-carboxyethyl)-7,8-dioxo-1,2,3,4,7,8-hexahydroquinoline-2,4-dicarboxylate + 3 O2 = pyrroloquinoline quinone + 2 H2O2 + 2 H2O + H(+) [RHEA:10692]
Member: PqqA peptide cyclase (EC 1.21.98.4). Genes: pqqE (GRO01_16920, A0A4Y3M886)
  [PQQ precursor protein] + S-adenosyl-L-methionine = E-Y cross-linked-[PQQ precursor protein] + 5'-deoxyadenosine + L-methionine + H(+) [RHEA:56836]
Other members. Genes: pqqD (GRO01_16910, A0A4Y3M670), pqqB (GRO01_16890, A0A4Y3M6B7)
